# RNA biosynthesis > RNA polymerase II-dependent transcription > transcription elongation > SPT6-IWS1 transcription elongation complex > component SPT6

Organism: Cardamine hirsuta
Source: MapMan bin assignment (PLAZA 5.0)

Genes assigned to this bin (1):
- CARHR057100

Identifier: 15.3.5.4.1
Parent bin: RNA biosynthesis > RNA polymerase II-dependent transcription > transcription elongation > SPT6-IWS1 transcription elongation complex
